# Oceanicoccus sagamiensis NBRC 107125

Carbohydrate-active enzymes of this genome, by CAZy family (locus or protein name [GenBank protein]).
Taxonomy ID: 716816
Lineage: cellular organisms; Bacteria; Pseudomonadati; Pseudomonadota; Gammaproteobacteria; Cellvibrionales; Spongiibacteraceae; Oceanicoccus
Glycoside Hydrolases (GH) in 17 proteins; GlycosylTransferases (GT) in 41 proteins; Polysaccharide Lyases (PL) in 1 proteins; Carbohydrate Esterases (CE) in 2 proteins; Carbohydrate-Binding Modules (CBM) in 4 proteins

GH10
  BST96_17170 (fragment) [ARN75685.1]
GH13
  BST96_06265 [ARN73754.1]
GH20
  BST96_13835 (fragment) [ARN75099.1]
  BST96_13830 (fragment) [ARN75098.1]
GH23
  BST96_01805 [ARN72949.1]
  BST96_13695 [ARN75074.1]
  BST96_15455 [ARN75385.1]
  BST96_17095 [ARN76471.1]
GH23+CBM50+CBM50+CBM50
  BST96_18155 [ARN76488.1]
GH73
  BST96_02400 [ARN76268.1]
GH84
  BST96_16375 [ARN75545.1]
GH103
  BST96_11480 [ARN74685.1]
GH178
  BST96_06840 [ARN73855.1]
GHnc
  BST96_15825 [ARN75451.1]
  BST96_19050 [ARN76504.1]
  BST96_16345 [ARN75539.1]
  BST96_11485 [ARN74686.1]
GT2
  BST96_06875 [ARN73861.1]
  BST96_06880 [ARN73862.1]
  BST96_02240 [ARN73028.1]
  BST96_06925 [ARN73869.1]
  BST96_06975 [ARN73878.1]
  BST96_10520 [ARN74514.1]
  BST96_02475 [ARN73070.1]
  BST96_00035 [ARN72640.1]
  BST96_06980 [ARN73879.1]
GT4
  BST96_06850 [ARN73857.1]
  BST96_10550 [ARN74520.1]
  BST96_08115 [ARN74089.1]
  BST96_00045 [ARN72642.1]
  BST96_12920 [ARN74936.1]
  BST96_10545 [ARN74519.1]
  BST96_13000 [ARN74951.1]
  BST96_08150 [ARN74096.1]
  BST96_07065 [ARN73895.1]
  BST96_10560 (fragment) [ARN74522.1]
  BST96_12925 [ARN74937.1]
  BST96_15860 [ARN75457.1]
  BST96_12975 [ARN74946.1]
  BST96_06870 [ARN73860.1]
  BST96_10555 [ARN74521.1]
  BST96_12995 [ARN74950.1]
GT9
  BST96_12425 [ARN74849.1]
  BST96_07035 [ARN73889.1]
  BST96_07075 [ARN73897.1]
GT19
  BST96_13275 [ARN74999.1]
GT26
  BST96_08180 [ARN74102.1]
GT28
  BST96_11665 [ARN74719.1]
GT30
  BST96_06805 [ARN73848.1]
GT51
  BST96_04700 [ARN73474.1]
  BST96_08770 [ARN74203.1]
GT81
  BST96_06270 [ARN73755.1]
GT119
  BST96_11660 [ARN76381.1]
  BST96_11475 [ARN74684.1]
GT121
  BST96_10515 [ARN74513.1]
  BST96_08110 [ARN74088.1]
GTnc
  BST96_01395 [ARN72875.1]
  BST96_10510 [ARN74512.1]
PL12
  BST96_08175 [ARN74101.1]
CE9
  BST96_13850 [ARN75102.1]
CE11
  BST96_11695 [ARN74725.1]
CBM50
  BST96_07905 [ARN74048.1]
  BST96_00625 [ARN72745.1]
  BST96_09625 [ARN74358.1]